A KEGG organism pathway
Organism: Enterococcus mundtii (Prokaryotes > Bacteria > Bacilli > Enterococcus)
Genes are placed on KEGG's reference pathway by orthology. The organism may not use every step.

Reactions
Pyruvate => (S)-2-Acetolactate. (S)-2-Acetolactate + CO2 <=> 2 Pyruvate (R00226, EC 2.2.1.6). Catalysed by acetolactate synthase I/II/III large subunit: alsS (EMQU_1811).
3-Methyl-2-oxobutanoic acid => L-Valine. L-Valine + 2-Oxoglutarate <=> 3-Methyl-2-oxobutanoic acid + L-Glutamate (R01214, EC 2.6.1.42). Catalysed by branched-chain amino acid aminotransferase: EMQU_1259.
2-Oxobutanoate => (S)-2-Aceto-2-hydroxybutanoate. Pyruvate + 2-Oxobutanoate <=> (S)-2-Aceto-2-hydroxybutanoate + CO2 (R08648, EC 2.2.1.6). Catalysed by acetolactate synthase I/II/III large subunit: alsS.
(S)-3-Methyl-2-oxopentanoic acid => L-Isoleucine. L-Isoleucine + 2-Oxoglutarate <=> (S)-3-Methyl-2-oxopentanoic acid + L-Glutamate (R02199, EC 2.6.1.42). Catalysed by branched-chain amino acid aminotransferase: EMQU_1259.
3-Methyl-2-oxobutanoic acid <=> L-Valine. L-Valine + Pyruvate <=> 3-Methyl-2-oxobutanoic acid + L-Alanine (R01215, EC 2.6.1.66). Catalysed by alanine-synthesizing transaminase: EMQU_1144.
L-Leucine <=> 4-Methyl-2-oxopentanoate. L-Leucine + 2-Oxoglutarate <=> 4-Methyl-2-oxopentanoate + L-Glutamate (R01090, EC 2.6.1.42). Catalysed by branched-chain amino acid aminotransferase: EMQU_1259.

Name of this pathway: Valine, leucine and isoleucine biosynthesis - Enterococcus mundtii
KEGG pathway emu00290
Class: Metabolism > Amino acid metabolism
